One subsystem of EMBL GEMs Lactobacillus mixtipabuli IWT30, a genome-scale metabolic model of Lactobacillus mixtipabuli IWT30: 20 reactions and 23 genes.
The model file names no subsystems; reactions are grouped by the subsystem or pathway that their identifiers have in BiGG, VMH, KEGG or MetaCyc, so a group may be only a fragment of its pathway.

reaction | equation | compartment | EC | gene rule | PMID
3-deoxy-D-arabino-heptulosonate 7-phosphate synthetase | D-Erythrose 4-phosphate + H2O + Phosphoenolpyruvate => 2-Dehydro-3-deoxy-D-arabino-heptonate 7-phosphate + Phosphate | cytosol | 2.5.1.54 | WP_089109671.1 | -
3-dehydroquinate synthase | 2-Dehydro-3-deoxy-D-arabino-heptonate 7-phosphate => 3-Dehydroquinate + Phosphate | cytosol | 4.2.3.4 | WP_089109670.1 or WP_089109733.1 | -
3-dehydroquinate dehydratase, irreversible | 3-Dehydroquinate => 3-Dehydroshikimate + H2O | cytosol | 4.2.1.10 | WP_089109701.1 | -
Shikimate dehydrogenase | 3-Dehydroshikimate + H+ + NADPH <=> NADP+ + Shikimate | cytosol | 1.1.1.282 | WP_089109672.1 | -
Shikimate kinase | ATP + Shikimate => ADP + H+ + Shikimate 5-phosphate | cytosol | 2.7.1.71 | WP_089109733.1 | -
3-phosphoshikimate 1-carboxyvinyltransferase | Phosphoenolpyruvate + Shikimate 5-phosphate <=> 5-O-(1-Carboxyvinyl)-3-phosphoshikimate + Phosphate | cytosol | 2.5.1.19 | WP_089109735.1 | -
Chorismate synthase | 5-O-(1-Carboxyvinyl)-3-phosphoshikimate => Chorismate + Phosphate | cytosol | 4.2.3.5 | WP_089109736.1 | -
Anthranilate synthase | Chorismate + L-Glutamine => Anthranilate + L-Glutamate + H+ + Pyruvate | cytosol | 4.1.3.27 | WP_089108093.1 or WP_089109673.1 or WP_089109674.1 or (WP_089109673.1 and WP_089109674.1) | -
Anthranilate phosphoribosyltransferase | Anthranilate + 5-Phospho-alpha-D-ribose 1-diphosphate => Diphosphate + N-(5-Phospho-D-ribosyl)anthranilate | cytosol | 2.4.2.18 | WP_089109673.1 or WP_089109674.1 or WP_089109753.1 | -
Phosphoribosylanthranilate isomerase (irreversible) | N-(5-Phospho-D-ribosyl)anthranilate => 1-(2-Carboxyphenylamino)-1-deoxy-D-ribulose 5-phosphate | cytosol | 5.3.1.24 | WP_089109676.1 | -
Indole-3-glycerol-phosphate synthase | 1-(2-Carboxyphenylamino)-1-deoxy-D-ribulose 5-phosphate + H+ => C'-(3-Indolyl)-glycerol 3-phosphate + CO2 + H2O | cytosol | 4.1.1.48 | WP_089109675.1 | -
Tryptophan synthase (indoleglycerol phosphate) | C'-(3-Indolyl)-glycerol 3-phosphate + L-Serine => Glyceraldehyde 3-phosphate + H2O + L-Tryptophan | cytosol | 4.2.1.20 | WP_089109677.1 and WP_089109678.1 | -
Tryptophan synthase (indoleglycerol phosphate) | C'-(3-Indolyl)-glycerol 3-phosphate => Glyceraldehyde 3-phosphate + Indole | cytosol | 4.2.1.20 | WP_089109678.1 | -
Tryptophan synthase (indole) | Indole + L-Serine => H2O + L-Tryptophan | cytosol | 4.2.1.20 | WP_089109677.1 | -
Phenylalanine transaminase | 2-Oxoglutarate + L-Phenylalanine <=> L-Glutamate + Phenylpyruvate | cytosol | 2.6.1.9 | WP_089108819.1 or WP_089108833.1 or WP_089108837.1 or WP_089108880.1 or WP_089109822.1 | -
Tyrosine transaminase | 2-Oxoglutarate + L-Tyrosine <=> 3-(4-Hydroxyphenyl)pyruvate + L-Glutamate | cytosol | 2.6.1.1, 2.6.1.5, 2.6.1.57 | WP_089108819.1 or WP_089108833.1 or WP_089108837.1 or WP_089108880.1 | -
Indolepyruvate ferredoxin oxidoreductase (phenylpyvurate) | CoA + Phenylpyruvate + Ferredoxin (oxidized form 4:2) <=> CO2 + H+ + Phenylacetyl-CoA + Ferredoxin (reduced form 4:2) | cytosol | - | - | -
Chorismate mutase | Chorismate => Prephenate | cytosol | 5.4.99.5 | WP_089109671.1 or WP_089109737.1 | -
Prephenate dehydrogenase | NAD+ + Prephenate => 3-(4-Hydroxyphenyl)pyruvate + CO2 + NADH | cytosol | 1.3.1.12 | WP_089109734.1 or WP_089109735.1 or WP_089109737.1 | -
Prephenate dehydratase | H+ + Prephenate => CO2 + H2O + Phenylpyruvate | cytosol | 4.2.1.91 | WP_089108601.1 or WP_089109737.1 | -

Genes: WP_089109673.1, WP_089109674.1, WP_089109753.1, WP_089108093.1, WP_089109671.1, WP_089109737.1, WP_089109736.1, WP_089109670.1, WP_089109733.1, WP_089109701.1, WP_089109675.1, WP_089108819.1, WP_089108833.1, WP_089108837.1, WP_089108880.1, WP_089109822.1, WP_089109734.1, WP_089109735.1, WP_089108601.1, WP_089109676.1, WP_089109672.1, WP_089109677.1, WP_089109678.1

Subsystem: Tyrosine, Tryptophan, and Phenylalanine Metabolism